Organism: Oryza sativa Kitaake
Source: MapMan bin assignment (PLAZA 5.0)

Genes assigned to this bin (2):
- OsKitaake05g251500
- OsKitaake01g288500

MapMan bin: RNA processing > organelle machinery > pre-mRNA splicing > plastidial RNA splicing > group-II intron splicing > cPTH splicing factor
Identifier: 16.11.4.1.1.10
Parent bin: RNA processing > organelle machinery > pre-mRNA splicing > plastidial RNA splicing > group-II intron splicing
